MapMan bin: Vesicle trafficking > post-Golgi trafficking > coat protein recruiting > ARF-GTPase activation > class II ARF-GAP protein
Species: Helianthus annuus
Database: MapMan bin assignment (PLAZA 5.0)
Identifier: 22.3.2.3.2
Parent bin: Vesicle trafficking > post-Golgi trafficking > coat protein recruiting > ARF-GTPase activation

Genes assigned to this bin (8):
- HanXRQChr11g0330861
- HanXRQChr03g0084261
- HanXRQChr17g0555691
- HanXRQChr16g0517781
- HanXRQChr05g0156461
- HanXRQChr11g0349271
- HanXRQChr13g0414101
- HanXRQChr07g0196241
